Organism: Lacinutrix 5H-3-7-4, genome GCF_000211855.2 (Bacteroidota); 3 of 6 orthologous groups of one pathway present.

- PpsA, Phosphoenolpyruvate synthase/pyruvate phosphate dikinase (COG0574; EC 2.7.9.1;EC 2.7.9.2): LACAL_RS12300 (WP_013871077.1, 967 aa)
  pyruvate + phosphate + ATP = phosphoenolpyruvate + AMP + diphosphate + H(+); pyruvate + ATP + H2O = phosphoenolpyruvate + AMP + phosphate + 2 H(+)
- PckA, Phosphoenolpyruvate carboxykinase, ATP-dependent (COG1866; EC 4.1.1.49): LACAL_RS06415 (WP_013869904.1, 538 aa)
  oxaloacetate + ATP = phosphoenolpyruvate + ADP + CO2
- Fbp, Fructose-1,6-bisphosphatase (COG0158; EC 3.1.3.11): LACAL_RS03945 (WP_013869411.1, 335 aa)
  beta-D-fructose 1,6-bisphosphate + H2O = beta-D-fructose 6-phosphate + phosphate
Not found in this genome: PckG (COG1274), FbpC (COG3855), SuhB (COG0483)

Pathway or system: Gluconeogenesis.
